Methionine Metabolism in Demequina sediminicola NBRC 105855
Subsystem of EMBL GEMs Demequina sediminicola NBRC 105855, a genome-scale metabolic model of Demequina sediminicola NBRC 105855. It holds 12 reactions and 10 genes.
The model file names no subsystems; reactions are grouped by the subsystem or pathway that their identifiers have in BiGG, VMH, KEGG or MetaCyc, so a group may be only a fragment of its pathway.

1. Homoserine O trans acetylase, EC 2.3.1.31
   Acetyl-CoA + L-Homoserine <=> CoA + O Acetyl L homoserine  (cytosol)
   Genes: WP_082093398.1

2. Metb1, EC 2.5.1.48
   L-Cysteine + O Acetyl L homoserine => Acetate + L-Cystathionine + H+  (cytosol)

3. Cystathionine b-lyase, EC 4.4.1.8
   L-Cystathionine + H2O => L-Homocysteine + Ammonium + Pyruvate  (cytosol)
   Genes: WP_062070693.1

4. Adenosylhomocysteinase, EC 3.3.1.1
   S-Adenosyl-L-homocysteine + H2O <=> Adenosine + L-Homocysteine  (cytosol)
   Genes: WP_062071558.1 or WP_062071651.1

5. Homocysteine S-methyltransferase, EC 2.1.1.10
   S-Adenosyl-L-methionine + L-Homocysteine => S-Adenosyl-L-homocysteine + H+ + L-Methionine  (cytosol)
   Genes: WP_062072275.1

6. Cytosine 5 methyltransferase, EC 2.1.1.37
   S-Adenosyl-L-methionine + Cytosine <=> S-Adenosyl-L-homocysteine + H+ + 5-Methylcytosine  (cytosol)

7. Methionine adenosyltransferase, EC 2.5.1.6
   ATP + H2O + L-Methionine => S-Adenosyl-L-methionine + Phosphate + Diphosphate  (cytosol)
   Genes: WP_062073119.1

8. Methionine oxidation (spontaneous)
   Hydrogen peroxide + L-Methionine => H2O + L-Methionine Sulfoxide  (cytosol)
   Genes: none (spontaneous)

9. L-methionine-S-oxide reductase, EC 1.8.4.14
   L-Methionine Sulfoxide + Reduced thioredoxin => H2O + L-Methionine + Oxidized thioredoxin  (cytosol)
   Genes: WP_062071128.1 or (WP_062069310.1 and WP_062071591.1)

10. Methionine oxidation 2 (spontaneous)
   Hydrogen peroxide + L-Methionine => H2O + L-methionine-R-sulfoxide  (cytosol)
   Genes: none (spontaneous)

11. L-methionine-R-sulfoxide reductase, EC 1.8.4.14
   L-methionine-R-sulfoxide + Reduced thioredoxin => H2O + L-Methionine + Oxidized thioredoxin  (cytosol)
   Genes: WP_062071128.1 or WP_062071155.1

12. METS, EC 2.1.1.13
   5-Methyltetrahydrofolate + L-Homocysteine => L-Methionine + 5,6,7,8-Tetrahydrofolate  (cytosol)